A KEGG organism pathway
Organism: Neopusillimonas aestuarii (Prokaryotes > Bacteria > Betaproteobacteria > Neopusillimonas)
Derived from the reference map by orthology, which does not show that the pathway is active here.
Only part of this genome's gene assignments is listed here.

Genes:
  rpoA (G9Q38_03065): DNA-directed RNA polymerase subunit alpha [K03040; EC 2.7.7.6]
  rpoB (G9Q38_03460): DNA-directed RNA polymerase subunit beta [K03043; EC 2.7.7.6]
  rpoC (G9Q38_03455): DNA-directed RNA polymerase subunit beta' [K03046; EC 2.7.7.6]
  G9Q38_10985: DNA-directed RNA polymerase subunit omega [K03060; EC 2.7.7.6]

The pathway described above: RNA polymerase - Neopusillimonas aestuarii
KEGG pathway pud03020
Class: Genetic Information Processing > Transcription
